# Chromatin organisation > nucleosome remodeling > INO80 chromatin remodeling complex

Organism: Anthoceros agrestis
Source: MapMan bin assignment (PLAZA 5.0)

Chromatin organisation > nucleosome remodeling > INO80 chromatin remodeling complex > ATPase component Ino80 (1):
AagrBONN_evm.TU.Sc2ySwM_117.3197

Chromatin organisation > nucleosome remodeling > INO80 chromatin remodeling complex > component ARP5 (1):
- AagrBONN_evm.TU.Sc2ySwM_368.1404

Chromatin organisation > nucleosome remodeling > INO80 chromatin remodeling complex > component ARP8 (1):
AagrBONN_evm.TU.Sc2ySwM_344.4947

Identifier: 12.4.3
Parent bin: Chromatin organisation > nucleosome remodeling
Child terms with annotated genes: Chromatin organisation > nucleosome remodeling > INO80 chromatin remodeling complex > ATPase component Ino80 (1); Chromatin organisation > nucleosome remodeling > INO80 chromatin remodeling complex > component ARP5 (1); Chromatin organisation > nucleosome remodeling > INO80 chromatin remodeling complex > component ARP8 (1)
